A KEGG organism pathway
Organism: Coffea arabica (coffee) (Eukaryotes > Plants > Eudicots > Madder family)
The steps and any description are KEGG's general ones. This genome's genes are matched to them by orthology.
Only part of this genome's gene assignments is listed here.

[Genes]
* 113723063: polyribonucleotide nucleotidyltransferase 2, mitochondrial-like isoform X1 [K00962; EC 2.7.7.8]
* 113735644: DNA replication licensing factor MCM7 [K02210; EC 5.6.2.3]
* 113707727: DNA replication licensing factor MCM3 homolog 1-like [K02541; EC 5.6.2.3]
* 113710540: DNA replication licensing factor MCM6 [K02542; EC 5.6.2.3]
* 113688248: uncharacterized protein isoform X5 [K03504]
* 113690789: uncharacterized protein isoform X5 [K03504]
* 113717849: uncharacterized protein [K03505]
* 113712469: uncharacterized protein isoform X2 [K03654; EC 5.6.2.4]
* 113741581: replication protein A 70 kDa DNA-binding subunit B-like [K07466]
* 113713067: DNA mismatch repair protein MLH1 isoform X1 [K08734]
* 113691522: DNA mismatch repair protein MSH7 [K08737]
* 113718615: DNA mismatch repair protein MSH6-like isoform X1 [K08737]
* 113727237: crossover junction endonuclease MUS81 isoform X1 [K08991; EC 3.1.22.-]
* 113732469: crossover junction endonuclease MUS81-like isoform X1 [K08991; EC 3.1.22.-]
* 113708279: protein BREAST CANCER SUSCEPTIBILITY 1 homolog [K10683]
* 113710518: protein BREAST CANCER SUSCEPTIBILITY 1 homolog [K10683]
* 140037607: BRCA1-associated RING domain protein 1-like [K10683]
* 113692078: replication protein A 14 kDa subunit B [K10740]
* 113726931: DNA replication ATP-dependent helicase/nuclease JHS1-like isoform X1 [K10742; EC 5.6.2.3, 3.1.-.-]
* 113700041: nibrin homolog isoform X1 [K10867]
* 113707768: SNF2 domain-containing protein CLASSY 3 [K10875; EC 5.6.2.-]
* 113725336: SNF2 domain-containing protein CLASSY 1-like [K10875; EC 5.6.2.-]
* 140004129: protein CHROMATIN REMODELING 35-like isoform X1 [K10875; EC 5.6.2.-]
* 140003961: ATP-dependent DNA helicase Q-like 3 [K10901; EC 5.6.2.4]
* 113717122: histone H2AX-like [K11251]
* 113741246: probable histone H2A variant 3 [K11251]
* 113699157: histone H1-like [K11275]
* 140007786: ATP-dependent DNA helicase pfh1-like [K15255; EC 5.6.2.3]
* 113727035: uncharacterized protein [K15365]
* 113689928: E3 SUMO-protein ligase MMS21 isoform X1 [K22756; EC 2.3.2.-]

The pathway described above: Homologous recombination - Coffea arabica (coffee)
KEGG pathway carb03440
Class: Genetic Information Processing > Replication and repair
